A KEGG organism pathway
Organism: Mycolicibacterium diernhoferi (Prokaryotes > Bacteria > Actinomycetota > Mycolicibacterium)
The steps and any description are KEGG's general ones. This genome's genes are matched to them by orthology.

[Reactions]
  Cholesterol => Cholest-4-en-3-one. Cholesterol + Oxygen <=> Cholest-4-en-3-one + Hydrogen peroxide (R01459, EC 1.1.3.6). Catalysed by cholesterol oxidase: K0O62_07085, K0O62_27580.
  Cholest-4-en-3-one => Delta4-Dafachronic acid. Cholest-4-en-3-one + 6 Reduced ferredoxin + 6 H+ + 3 Oxygen <=> Delta4-Dafachronic acid + 6 Oxidized ferredoxin + 4 H2O (R11357, EC 1.14.15.29). Catalysed by cholest-4-en-3-one 26-monooxygenase: K0O62_15485, K0O62_25025, K0O62_25750.
  Androstenedione => Androsta-1,4-diene-3,17-dione. Androstenedione + Acceptor <=> Androsta-1,4-diene-3,17-dione + Reduced acceptor (R09884, EC 1.3.99.4). Catalysed by 3-oxosteroid 1-dehydrogenase: K0O62_15945, K0O62_15955, K0O62_20760, K0O62_25485.
  Androsta-1,4-diene-3,17-dione => 9alpha-Hydroxyandrosta-1,4-diene-3,17-dione. Androsta-1,4-diene-3,17-dione + 2 Reduced ferredoxin + 2 H+ + Oxygen <=> 9alpha-Hydroxyandrosta-1,4-diene-3,17-dione + 2 Oxidized ferredoxin + H2O (R09860, EC 1.14.15.30). Catalysed by 3-ketosteroid 9alpha-monooxygenase subunit A: K0O62_02770, K0O62_15940, K0O62_25360; 3-ketosteroid 9alpha-monooxygenase subunit B: K0O62_15775, K0O62_25980.
  3-Hydroxy-9,10-secoandrosta-1,3,5(10)-triene-9,17-dione => 3,4-Dihydroxy-9,10-secoandrosta-1,3,5(10)-triene-9,17-dione. 3-Hydroxy-9,10-secoandrosta-1,3,5(10)-triene-9,17-dione + Reduced FMN + Oxygen <=> 3,4-Dihydroxy-9,10-secoandrosta-1,3,5(10)-triene-9,17-dione + FMN + H2O (R09819, EC 1.14.14.12). Catalysed by 3-hydroxy-9,10-secoandrosta-1,3,5(10)-triene-9,17-dione monooxygenase: K0O62_09040, K0O62_15780, K0O62_25975; 3-hydroxy-9,10-secoandrosta-1,3,5(10)-triene-9,17-dione monooxygenase reductase component: K0O62_25960.
  3,4-Dihydroxy-9,10-secoandrosta-1,3,5(10)-triene-9,17-dione => 3-Hydroxy-5,9,17-trioxo-4,5:9,10-disecoandrosta-1(10),2-dien-4-oate. 3,4-Dihydroxy-9,10-secoandrosta-1,3,5(10)-triene-9,17-dione + Oxygen <=> 3-Hydroxy-5,9,17-trioxo-4,5:9,10-disecoandrosta-1(10),2-dien-4-oate (R04597, EC 1.13.11.25). Catalysed by 3,4-dihydroxy-9,10-secoandrosta-1,3,5(10)-triene-9,17-dione 4,5-dioxygenase: bphC (K0O62_15785), K0O62_25965.
  3-Hydroxy-5,9,17-trioxo-4,5:9,10-disecoandrosta-1(10),2-dien-4-oate => 3-[(3aS,4S,7aS)-7a-Methyl-1,5-dioxo-octahydro-1H-inden-4-yl]propanoate. 3-Hydroxy-5,9,17-trioxo-4,5:9,10-disecoandrosta-1(10),2-dien-4-oate + H2O <=> 3-[(3aS,4S,7aS)-7a-Methyl-1,5-dioxo-octahydro-1H-inden-4-yl]propanoate + (2Z,4Z)-2-Hydroxyhexa-2,4-dienoate (R09883, EC 3.7.1.17). Catalysed by 4,5:9,10-diseco-3-hydroxy-5,9,17-trioxoandrosta-1(10),2-diene-4-oate hydrolase: K0O62_25970.
  3-[(3aS,4S,7aS)-7a-Methyl-1,5-dioxo-octahydro-1H-inden-4-yl]propanoate => 3-[(3aS,4S,7aS)-7a-Methyl-1,5-dioxo-octahydro-1H-inden-4-yl]propanoyl-CoA. ATP + 3-[(3aS,4S,7aS)-7a-Methyl-1,5-dioxo-octahydro-1H-inden-4-yl]propanoate + CoA <=> AMP + Diphosphate + 3-[(3aS,4S,7aS)-7a-Methyl-1,5-dioxo-octahydro-1H-inden-4-yl]propanoyl-CoA (R10769, EC 6.2.1.41). Catalysed by HIP---CoA ligase: K0O62_20330, fadD3 (K0O62_25855).
  3-[(3aS,4S,7aS)-7a-Methyl-1,5-dioxo-octahydro-1H-inden-4-yl]propanoyl-CoA <=> 3-[(3aS,4S,5R,7aS)-5-Hydroxy-7a-methyl-1-oxooctahydro-1H-inden-4-yl]propanoyl-CoA (R13475, EC 1.1.-.-). Catalysed by hydroxylacyl dehydrogenase: K0O62_25845.
  3-[(3aS,4S,5R,7aS)-5-Hydroxy-7a-methyl-1-oxooctahydro-1H-inden-4-yl]propanoyl-CoA => (2E)-3-[(3aS,4S,5R,7aS)-5-Hydroxy-7a-methyl-1-oxooctahydro-1H-inden-4-yl]prop-2-enoyl-CoA. 3-[(3aS,4S,5R,7aS)-5-Hydroxy-7a-methyl-1-oxooctahydro-1H-inden-4-yl]propanoyl-CoA + Acceptor <=> (2E)-3-[(3aS,4S,5R,7aS)-5-Hydroxy-7a-methyl-1-oxooctahydro-1H-inden-4-yl]prop-2-enoyl-CoA + Reduced acceptor (R13476, EC 1.3.99.-). Catalysed by 5OH-HIP-CoA dehydrogenase: K0O62_25870; 5OH-HIP-CoA dehydrogenase: K0O62_25850.
  (2E)-3-[(3aS,4S,5R,7aS)-5-Hydroxy-7a-methyl-1-oxooctahydro-1H-inden-4-yl]prop-2-enoyl-CoA => 3-[(3aS,4S,5R,7aS)-5-Hydroxy-7a-methyl-1-oxooctahydro-1H-inden-4-yl]-3-hydroxypropanoyl-CoA. (2E)-3-[(3aS,4S,5R,7aS)-5-Hydroxy-7a-methyl-1-oxooctahydro-1H-inden-4-yl]prop-2-enoyl-CoA + H2O <=> 3-[(3aS,4S,5R,7aS)-5-Hydroxy-7a-methyl-1-oxooctahydro-1H-inden-4-yl]-3-hydroxypropanoyl-CoA (R13477, EC 4.2.1.-). Catalysed by enoyl-CoA hydratase: K0O62_05580, K0O62_09685.
  3-[(3aS,4S,5R,7aS)-5-Hydroxy-7a-methyl-1-oxooctahydro-1H-inden-4-yl]-3-hydroxypropanoyl-CoA <=> 3-[(3aS,4S,5R,7aS)-5-Hydroxy-7a-methyl-1-oxooctahydro-1H-inden-4-yl]-3-oxopropanoyl-CoA (R13478). Catalysed by 3-hydroxyl acyl-CoA dehydrogenase: K0O62_25785.
  3-[(3aS,4S,5R,7aS)-5-Hydroxy-7a-methyl-1-oxooctahydro-1H-inden-4-yl]-3-oxopropanoyl-CoA => Acetyl-CoA + (3aS,4S,5R,7aS)-5-Hydroxy-7a-methyl-1-oxooctahydro-1H-indene-4-carboxyl-CoA. 3-[(3aS,4S,5R,7aS)-5-Hydroxy-7a-methyl-1-oxooctahydro-1H-inden-4-yl]-3-oxopropanoyl-CoA + CoA <=> (3aS,4S,5R,7aS)-5-Hydroxy-7a-methyl-1-oxooctahydro-1H-indene-4-carboxyl-CoA + Acetyl-CoA (R13479, EC 2.3.1.16). Catalysed by acetyl-CoA acyltransferase: K0O62_05555, K0O62_13075, K0O62_20620, K0O62_22215, K0O62_22860, K0O62_25755, K0O62_25830.
  (3aS,4S,5R,7aS)-5-Hydroxy-7a-methyl-1-oxooctahydro-1H-indene-4-carboxyl-CoA <=> (7aS)-7a-Methyl-1,5-dioxo-2,3,5,6,7,7a-hexahydro-1H-indene-4-carboxyl-CoA (R13480). Catalysed by hydroxylacyl dehydrogenase: K0O62_25845; acyl-CoA dehydrogenase: K0O62_25810.
  (7aS)-7a-Methyl-1,5-dioxo-2,3,5,6,7,7a-hexahydro-1H-indene-4-carboxyl-CoA => (3R)-2-(2-carboxyethyl)-3-methyl-6-oxocyclohex-1-ene-1-carboxyl-CoA. (7aS)-7a-Methyl-1,5-dioxo-2,3,5,6,7,7a-hexahydro-1H-indene-4-carboxyl-CoA + H2O <=> (3R)-2-(2-carboxyethyl)-3-methyl-6-oxocyclohex-1-ene-1-carboxyl-CoA (R13481, EC 4.1.-.-). Catalysed by HIEC-CoA hydrolase: K0O62_25795.
  (3R)-2-(2-carboxyethyl)-3-methyl-6-oxocyclohex-1-ene-1-carboxyl-CoA => 9-Carboxy-6-methyl-3,7-dioxononanoyl-CoA. (3R)-2-(2-carboxyethyl)-3-methyl-6-oxocyclohex-1-ene-1-carboxyl-CoA + H2O <=> 9-Carboxy-6-methyl-3,7-dioxononanoyl-CoA (R13482, EC 4.1.-.-). Catalysed by COCHEA-CoA hydrolase alpha subunit: K0O62_25800; COCHEA-CoA hydrolase beta subunit: K0O62_25805.
  9-Carboxy-6-methyl-3,7-dioxononanoyl-CoA => Acetyl-CoA + 7-Carboxy-4-methyl-5-oxoheptanoyl-CoA. 9-Carboxy-6-methyl-3,7-dioxononanoyl-CoA + CoA <=> 7-Carboxy-4-methyl-5-oxoheptanoyl-CoA + Acetyl-CoA (R13483, EC 2.3.1.16). Catalysed by acetyl-CoA acyltransferase: K0O62_05555, K0O62_13075, K0O62_20620, K0O62_22215, K0O62_22860, K0O62_25755, K0O62_25830.
  7-Carboxy-4-methyl-5-oxoheptanoyl-CoA => (2E)-7-Carboxy-4-methyl-5-oxohept-2-enoyl-CoA. 7-Carboxy-4-methyl-5-oxoheptanoyl-CoA + Acceptor <=> (2E)-7-Carboxy-4-methyl-5-oxohept-2-enoyl-CoA + Reduced acceptor (R13484, EC 1.3.99.-). Catalysed by acyl-CoA dehydrogenase: K0O62_25860; acyl-CoA dehydrogenase: K0O62_25865.
  (2E)-7-Carboxy-4-methyl-5-oxohept-2-enoyl-CoA => 7-Carboxy-3-hydroxy-4-methyl-5-oxoheptanoyl-CoA. (2E)-7-Carboxy-4-methyl-5-oxohept-2-enoyl-CoA + H2O <=> 7-Carboxy-3-hydroxy-4-methyl-5-oxoheptanoyl-CoA (R13485, EC 4.2.1.-). Catalysed by enoyl-CoA hydratase: K0O62_20790.
  Delta4-Dafachronic acid => (25S)-3-Oxocholest-4-en-26-oyl-CoA. ATP + Delta4-Dafachronic acid + CoA <=> AMP + Diphosphate + (25S)-3-Oxocholest-4-en-26-oyl-CoA (R10770, EC 6.2.1.42). Catalysed by 3-oxocholest-4-en-26-oate---CoA ligase: K0O62_09825, K0O62_09875, K0O62_25310.
  (25S)-3-Oxocholest-4-en-26-oyl-CoA => 3-Oxocholest-4,24-dien-26-oyl-CoA. (25S)-3-Oxocholest-4-en-26-oyl-CoA + Acceptor <=> 3-Oxocholest-4,24-dien-26-oyl-CoA + Reduced acceptor (R13463, EC 1.3.99.-). Catalysed by 3-oxocholest-4-en-26-oyl-CoA dehydrogenase alpha subunit: K0O62_25265; 3-oxocholest-4-en-26-oyl-CoA dehydrogenase beta subunit: K0O62_25270.
  Cholest-4-en-3-one => (25R)-3-Oxocholest-4-en-26-oate. Cholest-4-en-3-one + 6 Reduced [2Fe-2S] ferredoxin + 3 Oxygen <=> (25R)-3-Oxocholest-4-en-26-oate + 6 Oxidized [2Fe-2S] ferredoxin + 4 H2O (R11361, EC 1.14.15.28). Catalysed by cholest-4-en-3-one 26-monooxygenase: K0O62_25325.
  (25R)-3-Oxocholest-4-en-26-oate => (25R)-3-Oxocholest-4-en-26-oyl-CoA. (25R)-3-Oxocholest-4-en-26-oate + ATP + CoA <=> (25R)-3-Oxocholest-4-en-26-oyl-CoA + AMP + Diphosphate (R13461, EC 6.2.1.42). Catalysed by 3-oxocholest-4-en-26-oate---CoA ligase: K0O62_09825, K0O62_09875, K0O62_25310.
  (25R)-3-Oxocholest-4-en-26-oyl-CoA <=> (25S)-3-Oxocholest-4-en-26-oyl-CoA (R13462, EC 5.1.99.4). Catalysed by alpha-methylacyl-CoA racemase: K0O62_22160.
  Cholesterol => Cholest-4-en-3-one. Cholesterol + NAD+ <=> Cholest-4-en-3-one + NADH + H+ (R09920, EC 1.1.1.145, 5.3.3.1). Catalysed by 3beta-hydroxy-Delta5-steroid dehydrogenase / steroid Delta-isomerase: K0O62_22395.
  5alpha-Androstane-3,17-dione => Androstenedione. 5alpha-Androstane-3,17-dione + Acceptor <=> Androstenedione + Reduced acceptor (R01834, EC 1.3.99.5). Catalysed by 3-oxo-5alpha-steroid 4-dehydrogenase: K0O62_10315, K0O62_15920.
  5-Androstene-3,17-dione <=> Androstenedione (R09955, EC 5.3.3.1). Catalysed by steroid Delta-isomerase: K0O62_22525, K0O62_25095.
  3,24-Dioxocholest-4-en-26-oyl-CoA => Propanoyl-CoA + 3-Oxochol-4-en-24-oyl-CoA. 3,24-Dioxocholest-4-en-26-oyl-CoA + CoA <=> 3-Oxochol-4-en-24-oyl-CoA + Propanoyl-CoA (R13467, EC 2.3.1.16). Catalysed by acetyl-CoA acyltransferase: K0O62_05555, K0O62_13075, K0O62_20620, K0O62_22215, K0O62_22860, K0O62_25755, K0O62_25830.
  3-Oxochol-4-en-24-oyl-CoA => 3-Oxochol-4,22-dien-24-oyl-CoA. 3-Oxochol-4-en-24-oyl-CoA + Acceptor <=> 3-Oxochol-4,22-dien-24-oyl-CoA + Reduced acceptor (R13468, EC 1.3.99.-). Catalysed by 3-oxochol-4-en-24-oyl-CoA dehydrogenase: K0O62_25995.
  3-Oxochol-4,22-dien-24-oyl-CoA => (22S)-Hydroxy-3-oxochol-4-en-24-oyl-CoA. 3-Oxochol-4,22-dien-24-oyl-CoA + H2O <=> (22S)-Hydroxy-3-oxochol-4-en-24-oyl-CoA (R13469). Catalysed by 3-oxochol-4,22-dien-24-oyl-CoA hydratase (S-form): K0O62_25490.
  (22S)-Hydroxy-3-oxochol-4-en-24-oyl-CoA => 3,22-Dioxochol-4-en-24-oyl-CoA. (22S)-Hydroxy-3-oxochol-4-en-24-oyl-CoA + NAD+ <=> 3,22-Dioxochol-4-en-24-oyl-CoA + NADH + H+ (R13470, EC 1.1.1.-). Catalysed by (22S)-hydroxy-3-oxochol-4-en-24-oyl-CoA dehydrogenase: K0O62_25255.
  3,22-Dioxochol-4-en-24-oyl-CoA => Acetyl-CoA + 3-Oxopregnene-20-carboxyl-CoA. 3,22-Dioxochol-4-en-24-oyl-CoA + CoA <=> 3-Oxopregnene-20-carboxyl-CoA + Acetyl-CoA (R13471, EC 2.3.1.16). Catalysed by acetyl-CoA acyltransferase: K0O62_05555, K0O62_13075, K0O62_20620, K0O62_22215, K0O62_22860, K0O62_25755, K0O62_25830.
  3-Oxopregnene-20-carboxyl-CoA => 3-Oxo-4,17-pregnadiene-20-carboxyl-CoA. 3-Oxopregnene-20-carboxyl-CoA + Acceptor <=> 3-Oxo-4,17-pregnadiene-20-carboxyl-CoA + Reduced acceptor (R13472). Catalysed by 3-oxo-4-pregnene-20-carboxyl-CoA dehydrogenase alpha subunit: K0O62_25745; 3-oxo-4-pregnene-20-carboxyl-CoA dehydrogenase beta subunit: K0O62_25740.
  3-Oxo-4,17-pregnadiene-20-carboxyl-CoA => 17-Hydroxy-3-oxo-4-pregnene-20-carboxyl-CoA. 3-Oxo-4,17-pregnadiene-20-carboxyl-CoA + H2O <=> 17-Hydroxy-3-oxo-4-pregnene-20-carboxyl-CoA (R13473, EC 4.2.1.-). Catalysed by 3-oxo-4,17-pregnadiene-20-carboxyl-CoA hydratase alpha subunit: K0O62_25735; 3-oxo-4,17-pregnadiene-20-carboxyl-CoA hydratase beta subunit: K0O62_25730.
  17-Hydroxy-3-oxo-4-pregnene-20-carboxyl-CoA => Propanoyl-CoA + Androstenedione. 17-Hydroxy-3-oxo-4-pregnene-20-carboxyl-CoA <=> Androstenedione + Propanoyl-CoA (R13474, EC 4.1.3.-). Catalysed by 17-hydroxy-3-oxo-4-pregnene-20-carboxyl-CoA lyase: K0O62_25725.

The pathway described above: Steroid degradation - Mycolicibacterium diernhoferi
KEGG pathway mdf00984
Class: Metabolism > Xenobiotics biodegradation and metabolism
